# Chromatin organisation > post-translational histone modification > histone lysine methylation > class-I histone methyltransferase activities > PRC2 histone methylation complex > VRN/FIS/EMF core subcomplexes > catalytic component CLF/SWN/MEA

Organism: Cenchrus purpureus
Source: MapMan bin assignment (PLAZA 5.0)

Genes assigned to this bin (6):
- GWHGAORA017218
- GWHGAORA055723
- GWHGAORA055768
- GWHGAORA053490
- GWHGAORA027303
- GWHGAORA053479

Identifier: 12.3.3.2.1.1.4
Parent bin: Chromatin organisation > post-translational histone modification > histone lysine methylation > class-I histone methyltransferase activities > PRC2 histone methylation complex > VRN/FIS/EMF core subcomplexes
